# Amino sugar and nucleotide sugar metabolism - Aureimonas sp. SA4125
KEGG pathway auz00520
Organism: Aureimonas sp. SA4125 (Prokaryotes > Bacteria > Alphaproteobacteria > Aureimonas)
Genes are placed on KEGG's reference pathway by orthology. The organism may not use every step.
Class: Metabolism > Glycan biosynthesis and metabolism

UDP-MurNAc biosynthesis, Fru-6P => UDP-MurNAc (module M00995, complete in this genome):
1) D-Fructose 6-phosphate => D-Glucosamine 6-phosphate. L-Glutamine + D-Fructose 6-phosphate <=> L-Glutamate + D-Glucosamine 6-phosphate (R00768, EC 2.6.1.16). Catalysed by glutamine---fructose-6-phosphate transaminase (isomerizing): Sa4125_19720, glmS (Sa4125_21060), Sa4125_37310.
2) D-Glucosamine 6-phosphate <=> alpha-D-Glucosamine 1-phosphate. alpha-D-Glucosamine 1-phosphate <=> D-Glucosamine 6-phosphate (R02060, EC 5.4.2.10). Catalysed by phosphoglucosamine mutase: glmM (Sa4125_07780).
3) alpha-D-Glucosamine 1-phosphate => N-Acetyl-alpha-D-glucosamine 1-phosphate. Acetyl-CoA + alpha-D-Glucosamine 1-phosphate <=> CoA + N-Acetyl-alpha-D-glucosamine 1-phosphate (R05332, EC 2.3.1.157). Catalysed by bifunctional UDP-N-acetylglucosamine pyrophosphorylase / glucosamine-1-phosphate N-acetyltransferase: glmU (Sa4125_21050).
4) N-Acetyl-alpha-D-glucosamine 1-phosphate => UDP-N-acetyl-alpha-D-glucosamine. UTP + N-Acetyl-alpha-D-glucosamine 1-phosphate <=> Diphosphate + UDP-N-acetyl-alpha-D-glucosamine (R00416, EC 2.7.7.23). Catalysed by bifunctional UDP-N-acetylglucosamine pyrophosphorylase / glucosamine-1-phosphate N-acetyltransferase: glmU.
5) UDP-N-acetyl-alpha-D-glucosamine => UDP-N-acetyl-3-(1-carboxyvinyl)-D-glucosamine. Phosphoenolpyruvate + UDP-N-acetyl-alpha-D-glucosamine <=> UDP-N-acetyl-3-(1-carboxyvinyl)-D-glucosamine + Orthophosphate (R00660, EC 2.5.1.7). Catalysed by UDP-N-acetylglucosamine 1-carboxyvinyltransferase: murA (Sa4125_00840).
6) UDP-N-acetyl-3-(1-carboxyvinyl)-D-glucosamine => UDP-N-acetylmuramate. UDP-N-acetylmuramate + NAD+ <=> UDP-N-acetyl-3-(1-carboxyvinyl)-D-glucosamine + NADH + H+ (R03191, EC 1.3.1.98). Catalysed by UDP-N-acetylmuramate dehydrogenase: murB (Sa4125_31260). Alternatively: UDP-N-acetylmuramate + NADP+ <=> UDP-N-acetyl-3-(1-carboxyvinyl)-D-glucosamine + NADPH + H+ (R03192, EC 1.3.1.98). Catalysed by UDP-N-acetylmuramate dehydrogenase: murB.

UDP-Glc biosynthesis, Glc => UDP-Glc (module M00549, complete in this genome):
1) alpha-D-Glucose => alpha-D-Glucose 6-phosphate. ATP + alpha-D-Glucose <=> ADP + alpha-D-Glucose 6-phosphate (R01786, EC 2.7.1.2). Catalysed by glucokinase: glk (Sa4125_00660).
2) alpha-D-Glucose 6-phosphate <=> D-Glucose 1-phosphate. D-Glucose 1-phosphate <=> alpha-D-Glucose 6-phosphate (R00959, EC 5.4.2.2). Catalysed by phosphoglucomutase: pgm (Sa4125_03760).
3) D-Glucose 1-phosphate <=> UDP-glucose. UTP + D-Glucose 1-phosphate <=> Diphosphate + UDP-glucose (R00289, EC 2.7.7.9). Catalysed by UTP--glucose-1-phosphate uridylyltransferase: Sa4125_10390.

GDP-Man biosynthesis, Fru-6P => GDP-Man (module M01000, complete in this genome):
1) D-Fructose 6-phosphate <=> D-Mannose 6-phosphate. D-Mannose 6-phosphate <=> D-Fructose 6-phosphate (R00772, EC 5.3.1.8). Catalysed by mannose-1-phosphate guanylyltransferase / mannose-6-phosphate isomerase: xanB (Sa4125_08770).
2) D-Mannose 6-phosphate <=> D-Mannose 1-phosphate (R01818, EC 5.4.2.8). Catalysed by phosphomannomutase: noeK (Sa4125_14440).
3) D-Mannose 1-phosphate <=> GDP-mannose. GTP + D-Mannose 1-phosphate <=> Diphosphate + GDP-mannose (R00885, EC 2.7.7.13). Catalysed by mannose-1-phosphate guanylyltransferase: gcd1_2 (Sa4125_14750); mannose-1-phosphate guanylyltransferase / mannose-6-phosphate isomerase: xanB.

UDP-GlcA/GalA biosynthesis, UDP-Glc => UDP-GlcA => UDP-GalA (module M00999, complete in this genome):
1) UDP-glucose => UDP-glucuronate. UDP-glucose + H2O + 2 NAD+ <=> UDP-glucuronate + 2 NADH + 2 H+ (R00286, EC 1.1.1.22). Catalysed by UDPglucose 6-dehydrogenase: ugdH_1 (Sa4125_04760), ugdH_2 (Sa4125_17280).
2) UDP-glucuronate <=> UDP-D-galacturonate (R01385, EC 5.1.3.6). Catalysed by UDP-glucuronate 4-epimerase: Sa4125_04810, Sa4125_37410.

UDP-MurNAc biosynthesis, anhMurNAc => UDP-MurNAc (module M00996, partly present):
1) 1,6-Anhydro-N-acetyl-beta-muramate => N-Acetylmuramic acid 6-phosphate. ATP + 1,6-Anhydro-N-acetyl-beta-muramate + H2O <=> ADP + N-Acetylmuramic acid 6-phosphate (R12755, EC 2.7.1.170). Catalysed by anhydro-N-acetylmuramic acid kinase: anmK (Sa4125_20570).
2) N-Acetylmuramic acid 6-phosphate => N-Acetylmuramate. Reaction R11785. No gene is listed for this step.
3) N-Acetylmuramate => N-Acetylmuramic acid alpha-1-phosphate. N-Acetylmuramate + ATP <=> N-Acetylmuramic acid alpha-1-phosphate + ADP (R11024, EC 2.7.1.221). Catalysed by N-acetylmuramate 1-kinase: Sa4125_45690.
4) N-Acetylmuramic acid alpha-1-phosphate => UDP-N-acetylmuramate. N-Acetylmuramic acid alpha-1-phosphate + UTP <=> UDP-N-acetylmuramate + Diphosphate (R11025, EC 2.7.7.99). Catalysed by N-acetyl-alpha-D-muramate 1-phosphate uridylyltransferase: galF (Sa4125_45680).

Further reactions:
  UDP-glucose <=> UDP-alpha-D-galactose (R00291, EC 5.1.3.2). Catalysed by UDP-glucose 4-epimerase: Sa4125_09610.
  N-Acetyl-D-glucosamine 6-phosphate => D-Glucosamine 6-phosphate. N-Acetyl-D-glucosamine 6-phosphate + H2O <=> D-Glucosamine 6-phosphate + Acetate (R02059, EC 3.5.1.25). Catalysed by N-acetylglucosamine-6-phosphate deacetylase: Sa4125_37320.
  N-Acetyl-D-glucosamine => N-Acetyl-alpha-D-glucosamine 1-phosphate. N-Acetyl-D-glucosamine + ATP <=> N-Acetyl-alpha-D-glucosamine 1-phosphate + ADP (R08968, EC 2.7.1.162, 2.7.1.-). Catalysed by N-acetylmuramate 1-kinase: Sa4125_45690.
  D-Glucosamine => D-Glucosamine 6-phosphate. ATP + D-Glucosamine <=> ADP + D-Glucosamine 6-phosphate (R01961, EC 2.7.1.8). Catalysed by glucosamine kinase: Sa4125_37290.
  Chitobiose => N-Acetyl-D-glucosamine. Chitobiose + H2O <=> 2 N-Acetyl-D-glucosamine (R00022, EC 3.2.1.52). Catalysed by beta-N-acetylhexosaminidase: Sa4125_18880.
  N-Acetylmuramic acid 6-phosphate <=> N-Acetyl-D-glucosamine 6-phosphate. (R)-Lactate + N-Acetyl-D-glucosamine 6-phosphate <=> N-Acetylmuramic acid 6-phosphate + H2O (R08555, EC 4.2.1.126). Catalysed by N-acetylmuramic acid 6-phosphate etherase: murQ (Sa4125_37280).
  alpha-D-Glucose 6-phosphate <=> beta-D-Fructose 6-phosphate (R02740, EC 5.3.1.9). Catalysed by glucose-6-phosphate isomerase: pgi (Sa4125_03800).
  alpha-D-Glucose 6-phosphate <=> D-Fructose 6-phosphate (R13199, EC 5.3.1.9). Catalysed by glucose-6-phosphate isomerase: pgi.
  D-Glucose 1-phosphate <=> ADP-glucose. ATP + D-Glucose 1-phosphate <=> Diphosphate + ADP-glucose (R00948, EC 2.7.7.27). Catalysed by glucose-1-phosphate adenylyltransferase: glgC (Sa4125_03780).
  D-Glucose 1-phosphate <=> CDP-glucose. CTP + D-Glucose 1-phosphate <=> Diphosphate + CDP-glucose (R00956, EC 2.7.7.33). Catalysed by glucose-1-phosphate cytidylyltransferase: gcd1_1 (Sa4125_04870).
  UDP-glucose => UDP-6-sulfoquinovose. UDP-glucose + Sulfite <=> UDP-6-sulfoquinovose + H2O (R05775, EC 3.13.1.1). Catalysed by UDP-sulfoquinovose synthase: wcaG_2 (Sa4125_39380).
  D-Mannose => D-Mannose 6-phosphate. Protein N(pi)-phospho-L-histidine + D-Mannose <=> Protein histidine + D-Mannose 6-phosphate (R02630, EC 2.7.1.191). Catalysed by mannose PTS system EIIA component: Sa4125_45740.
  D-Fructose => D-Fructose 6-phosphate. ATP + D-Fructose <=> ADP + D-Fructose 6-phosphate (R00760, EC 2.7.1.4). Catalysed by fructokinase: mtlZ (Sa4125_35640).

Modules complete in this genome:
  UDP-Glc biosynthesis, Glc => UDP-Glc (M00549)
  UDP-GlcNAc biosynthesis, prokaryotes, Fru-6P => UDP-GlcNAc (M00909)
  UDP-MurNAc biosynthesis, Fru-6P => UDP-MurNAc (M00995)
  UDP-GlcA/GalA biosynthesis, UDP-Glc => UDP-GlcA => UDP-GalA (M00999)
  GDP-Man biosynthesis, Fru-6P => GDP-Man (M01000)
